Organism: Lentilactobacillus parafarraginis F0439. Proteins placed by automatic annotation (unreviewed entries).

Member: N-acetylglucosaminyldiphosphoundecaprenol N-acetyl-beta-D-mannosaminyltransferase (EC 2.4.1.187). Genes: HMPREF9103_00930 (G9ZMI1)
  UDP-N-acetyl-alpha-D-mannosamine + N-acetyl-alpha-D-glucosaminyl-di-trans,octa-cis-undecaprenyl diphosphate = N-acetyl-beta-D-mannosaminyl-(1->4)-N-acetyl-alpha-D-glucosaminyl di-trans,octa-cis-undecaprenyl diphosphate + UDP + H(+) [RHEA:16053]

Pathway: teichoic acid biosynthesis (cell wall biogenesis) in Lentilactobacillus parafarraginis F0439.
